DNA damage response > nucleotide excision repair (NER) > multi-functional TFIIh complex > core module
Miscanthus sinensis, MapMan bin assignment (PLAZA 5.0)

Identifier: 14.6.3.2
Parent bin: DNA damage response > nucleotide excision repair (NER) > multi-functional TFIIh complex
Child terms with annotated genes: DNA damage response > nucleotide excision repair (NER) > multi-functional TFIIh complex > core module > subunit XPD (2); DNA damage response > nucleotide excision repair (NER) > multi-functional TFIIh complex > core module > subunit SSL1 (2); DNA damage response > nucleotide excision repair (NER) > multi-functional TFIIh complex > core module > subunit SSL2/XPB (2); DNA damage response > nucleotide excision repair (NER) > multi-functional TFIIh complex > core module > subunit TFB1 (2); DNA damage response > nucleotide excision repair (NER) > multi-functional TFIIh complex > core module > subunit TFB2 (2); DNA damage response > nucleotide excision repair (NER) > multi-functional TFIIh complex > core module > subunit TFB4 (2); DNA damage response > nucleotide excision repair (NER) > multi-functional TFIIh complex > core module > subunit TFB5 (5)

DNA damage response > nucleotide excision repair (NER) > multi-functional TFIIh complex > core module > subunit XPD (2):
Misin16G055400, Misin17G051500

DNA damage response > nucleotide excision repair (NER) > multi-functional TFIIh complex > core module > subunit SSL1 (2):
Misin11G137600 Misin12G144200

DNA damage response > nucleotide excision repair (NER) > multi-functional TFIIh complex > core module > subunit SSL2/XPB (2):
Misin05G209200, Misin06G227700

DNA damage response > nucleotide excision repair (NER) > multi-functional TFIIh complex > core module > subunit TFB1 (2):
Misin07G169500, Misin13G024500

DNA damage response > nucleotide excision repair (NER) > multi-functional TFIIh complex > core module > subunit TFB2 (2):
- Misin11G264200
- Misin12G277200

DNA damage response > nucleotide excision repair (NER) > multi-functional TFIIh complex > core module > subunit TFB4 (2):
Misin07G024200 Misin08G022000

DNA damage response > nucleotide excision repair (NER) > multi-functional TFIIh complex > core module > subunit TFB5 (5):
- Misin16G009900
- Misin16G010300
- Misin16G123400
- Misin17G015300
- Misin17G118800
